DUMP biosynthesis in Modestobacter roseus

Class: Pyrimidine metabolism. Proteins placed by automatic annotation (unreviewed entries).

Sub-pathway: dUMP from dCTP
Step 1 of 1: dCTP deaminase (dUMP-forming) (EC 3.5.4.30). Genes: dcd (JD78_03168, A0A562IVQ9)
  dCTP + 2 H2O = dUMP + NH4(+) + diphosphate [RHEA:19205]

Sub-pathway: dUMP from dCTP (dUTP route)
Step 2 of 2: dUTP diphosphatase (EC 3.6.1.23). Genes: dut (JD78_02004, A0A562IR48)
  dUTP + H2O = dUMP + diphosphate + H(+) [RHEA:10248]
